A KEGG organism pathway
Organism: Sulfurovum lithotrophicum (Prokaryotes > Bacteria > Campylobacterota > Sulfurovum)
Derived from the reference map by orthology, which does not show that the pathway is active here.

## Genes
  YH65_08945: RNA pyrophosphohydrolase [K08311; EC 3.6.1.-]
  eno (YH65_00945): enolase [K01689; EC 4.2.1.11]
  YH65_05880: enolase [K01689; EC 4.2.1.11]
  YH65_02670: polynucleotide phosphorylase [K00962; EC 2.7.7.8]
  YH65_05565: ATP-dependent RNA helicase RhlE [K11927; EC 5.6.2.7]
  YH65_06105: hypothetical protein [K11927; EC 5.6.2.7]
  YH65_09065: ribonuclease [K12573; EC 3.1.13.1]
  YH65_05225: DEAD/DEAH box helicase [K05592; EC 5.6.2.7]
  YH65_06495: DEAD/DEAH box helicase [K05592; EC 5.6.2.7]
  YH65_00300: ATP-dependent DNA helicase RecQ [K03654; EC 5.6.2.4]
  YH65_02435: transcription termination factor Rho [K03628]
  YH65_08060: ribonuclease Y [K18682; EC 3.1.-.-]
  YH65_10850: ribonuclease J [K12574; EC 3.1.-.-]
  YH65_05315: 6-phosphofructokinase [K00850; EC 2.7.1.11]
  dnaK (YH65_02740): molecular chaperone DnaK [K04043]
  groEL (YH65_02175): molecular chaperone GroEL [K04077; EC 5.6.1.7]
  YH65_00890: polyphosphate kinase [K00937; EC 2.7.4.1]
  YH65_03015: polyphosphate kinase [K22468; EC 2.7.4.34]
  YH65_03945: polyphosphate kinase [K22468; EC 2.7.4.34]
  YH65_05925: polyphosphate kinase [K22468; EC 2.7.4.34]

Name of this pathway: RNA degradation - Sulfurovum lithotrophicum
KEGG pathway slh03018
Class: Genetic Information Processing > Folding, sorting and degradation
